16bestgem Saccharina japonica: phosphatidate biosynthesis (yeast)
Organism: Saccharina japonica
5 reactions and 45 genes.

reaction | equation | compartment | EC | gene rule | PMID
1.1.1.8-RXN: sn-Glycerol-3-phosphate:NAD+ 2-oxidoreductase | glycerone phosphate + NADH + H+ -> NAD+ + sn-glycerol 3-phosphate | cytosol | - | (SJ16475) or (SJ22355) or (SJ04435) or (SJ00878) or (SJ00344 and SJ00878) or (SJ00344) | -
RXN-15045: RXNQT-4385 | oleoyl-CoA + sn-glycerol 3-phosphate -> 1-oleoyl-sn-glycerol 3-phosphate + CoA | cytosol | - | (SJ11668) or (SJ18504) or (SJ07135) or (SJ16628) or (SJ08174) or (SJ21491 and SJ07135) or (SJ01043) or (SJ07134) or (SJ00065) or (SJ21491 and SJ07134 and SJ07135) or (SJ20932) or (SJ05321 and SJ06627 and SJ01316 and SJ05764 and SJ10003 and SJ11852 and SJ14565) or (SJ16628 and SJ00065) | -
RXN-15043: 1-acylglycerol-3-phosphate O-acyltransferase | oleoyl-CoA + 1-oleoyl-sn-glycerol 3-phosphate -> bisoleoyl phosphatidate + CoA | cytosol | - | (SJ13643) or (SJ09888) or (SJ13501) or (SJ10647) or (SJ01858) or (SJ15136) or (SJ20566) or (SJ05221) or (SJ13801) or (SJ14085) or (SJ14086 and SJ14085) or (SJ08831) or (SJ09888 and SJ18009) or (SJ01858 and SJ01857) or (SJ22477) or (SJ17364) or (SJ18009) or (SJ20566 and SJ20565) or (SJ13939) or (SJ15605 and SJ02886) or (SJ14086) or (SJ21049) or (SJ01857) | -
RXN-15044 | glycerone phosphate + oleoyl-CoA -> 1-oleoyl-2-lyso-glycerone phosphate + CoA | cytosol | - | (SJ01447) or (SJ18504) or (SJ08174) | -
RXN-15046 | 1-oleoyl-2-lyso-glycerone phosphate + NADPH + H+ -> 1-oleoyl-sn-glycerol 3-phosphate + NADP+ | cytosol | - | SJ20143 | -

Genes: SJ16475, SJ22355, SJ04435, SJ00878, SJ00344, SJ13643, SJ09888, SJ13501, SJ10647, SJ01858, SJ15136, SJ20566, SJ05221, SJ13801, SJ14085, SJ14086, SJ08831, SJ18009, SJ01857, SJ22477, SJ17364, SJ20565, SJ13939, SJ15605, SJ02886, SJ21049, SJ01447, SJ18504, SJ08174, SJ11668, SJ07135, SJ16628, SJ21491, SJ01043, SJ07134, SJ00065, SJ20932, SJ05321, SJ06627, SJ01316, SJ05764, SJ10003, SJ11852, SJ14565, SJ20143